AGORA2 Bifidobacterium adolescentis ERR2230053: Reactions with no subsystem
Organism: Bifidobacterium adolescentis ERR2230053
3 reactions and 12 genes.

1. ATP synthase (four protons for one ATP), EC 3.6.3.14
   ADP [cytosol] + 4 H+ [extracellular space] + phosphate [cytosol] -> ATP [cytosol] + H2O [cytosol] + 3 H+ [cytosol]
   Genes: ERR2230053.contigs.RAST.CDS.1944 and unknown gene and (ERR2230053.contigs.RAST.CDS.1946 or ERR2230053.contigs.RAST.CDS.1134) and unknown gene and (ERR2230053.contigs.RAST.CDS.1945 or ERR2230053.contigs.RAST.CDS.1133) and unknown gene and (ERR2230053.contigs.RAST.CDS.1135 or ERR2230053.contigs.RAST.CDS.1947) and unknown gene and (ERR2230053.contigs.RAST.CDS.1948 or ERR2230053.contigs.RAST.CDS.1136)

2. ferredoxin oxidoreductase, EC 1.18.1.2
   Reduced ferredoxin + NADP+ <-> Oxidized ferredoxin + H+ + NADPH  (cytosol)
   Genes: ERR2230053.contigs.RAST.CDS.3419 or ERR2230053.contigs.RAST.CDS.95 or ERR2230053.contigs.RAST.CDS.349

3. bio1
   0.0030965 10-Formyltetrahydrofolate + 0.0030965 2-Demethylmenaquinone 8 + 0.0030965 5-Methyltetrahydrofolate + 0.0030965 acyl carrier protein + 0.025011 Peptidoglycan polymer (n subunits) + 0.0030965 Adenosylcobalamin + 0.42793 L-alanine + 0.0030965 S-Adenosyl-L-methionine + 0.2467 L-arginine + 0.20083 L-asparagine + 0.20083 L-aspartate + 40.1102 ATP + 0.0030965 calcium(2+) + 0.0030965 Chloride + 0.010648 cardiolipin (tetraoctadecanoyl, n-C18:0) + 0.010648 cardiolipin (14-methyl-hexadecanoyl, anteiso-C17) + 0.010648 cardiolipin (15-methyl-hexadecanoyl, iso-C17) + 0.0030965 CoA + 0.0030965 Co2+ + 0.084104 CTP + 0.0030965 Cu2+ + 0.076147 L-cysteine + 0.012945 dATP + 0.019093 dCTP + 0.019093 dGTP + DNA replication + 0.012945 dTTP + 0.0030965 FAD + 0.0030965 Fe2+ + 0.0030965 Fe3+ + 0.21909 L-glutamine + 0.21909 L-glutamate + 0.50987 Glycine + 0.001806 glycerol teichoic acid (n=45), linked, unsubstituted + 0.001806 glycerol teichoic acid (n=45), linked, D-ala substituted + 0.001806 glycerol teichoic acid (n=45), linked, glucose substituted + 0.0030965 Reduced glutathione + 0.13541 GTP + 35.5403 H2O + 0.079264 L-histidine + 0.2418 L-isoleucine + 0.0030965 potassium + 0.37539 L-leucine + 0.28544 L-lysine + 0.1278 L-methionine + 0.0030965 magnesium + 0.0030965 Mn2+ + 0.0030965 Menaquinone 8 + 0.0030965 NAD+ + 0.0030965 NADP+ + 0.010648 phosphatidylethanolamine (dioctadecanoyl, n-C18:0) + 0.010648 Phosphatidylethanolamine (14-methyl-hexadecanoyl, anteiso-C17) + 0.010648 Phosphatidylethanolamine (15-methyl-hexadecanoyl, iso-C17) + 0.010648 Phosphatidylglycerol (dioctadecanoyl, n-C18:0) + 0.010648 Phosphatidylglycerol (14-methyl-hexadecanoyl, anteiso-C17) + 0.010648 Phosphatidylglycerol (15-methyl-hexadecanoyl, iso-C17) + 0.15452 L-phenylalanine + 0.0030965 Protoheme + 0.18435 L-proline + Protein biosynthesis + 0.0030965 Putrescine + 0.0030965 Pyridoxal 5-phosphate + 0.0030965 Ubiquinone-8 + 0.0030965 Riboflavin + RNA transcription + 0.17946 L-serine + 0.0030965 Siroheme + 0.0030965 sulfate + 0.0030965 Spermidine + 0.001885 minor teichoic acid (acetylgalactosamine glucose phosphate, n=30) + 0.001806 teichuronic acid (GlcA + GalNac, 45 repeating unit) + 0.0030965 5,6,7,8-Tetrahydrofolate + 0.0030965 Thiamine diphosphate + 0.21107 L-threonine + 0.047202 L-tryptophan + 0.12068 L-tyrosine + 0.025011 Undecaprenyl diphosphate + 0.001806 UDP-D-glucuronate + 0.090832 UTP + 0.35223 L-valine + 0.0030965 Zinc -> 0.025011 Peptidoglycan polymer (n-1 subunits) + 40 ADP + 0.0030965 apoprotein + Produced biomass + 0.0030965 Cobinamide + 0.0030965 5,6-Dimethylbenzimidazole + 40 H+ + 39.9969 phosphate + 0.48459 Diphosphate  (cytosol)

Genes: ERR2230053.contigs.RAST.CDS.1944, ERR2230053.contigs.RAST.CDS.1946, ERR2230053.contigs.RAST.CDS.1134, ERR2230053.contigs.RAST.CDS.1945, ERR2230053.contigs.RAST.CDS.1133, ERR2230053.contigs.RAST.CDS.1135, ERR2230053.contigs.RAST.CDS.1947, ERR2230053.contigs.RAST.CDS.1948, ERR2230053.contigs.RAST.CDS.1136, ERR2230053.contigs.RAST.CDS.3419, ERR2230053.contigs.RAST.CDS.95, ERR2230053.contigs.RAST.CDS.349